16bestgem Desmarestia herbacea MALE: lipoate biosynthesis and incorporation (yeast)
Organism: Desmarestia herbacea
4 reactions and 15 genes.

- an octanoyl-[acp] + [glycine cleavage system lipoyl-carrier protein]-L-lysine → a [glycine-cleavage complex H protein] N6-octanoyl-L-lysine + a soluble [acyl-carrier protein] + H+ in the cytosol. octanoyl:GcvH transferase, encoded by (D_herbacea_M_contig2_4819_1) or (D_herbacea_M_contig6_13303_1) or (D_herbacea_M_contig22_5895_1) or (D_herbacea_M_contig2_4819_1 and D_herbacea_M_contig6_13303_1) or (D_herbacea_M_contig704_14299_1) or (D_herbacea_M_contig2_4860_1).
- 2 S-adenosyl-L-methionine + a [glycine-cleavage complex H protein] N6-octanoyl-L-lysine + 2 a sulfurated + 2 a reduced [2Fe-2S] ferredoxin → a [glycine-cleavage complex H protein] N6-[(R)-lipoyl]-L-lysine + 2 L-methionine + 2 5'-deoxyadenosine + 2 an unsulfurated + 2 an oxidized [2Fe-2S] ferredoxin in the cytosol. RXN-14950, encoded by (D_herbacea_M_contig9_15676_1) or (D_herbacea_M_contig79_14886_1) or (D_herbacea_M_contig204_5331_1 and D_herbacea_M_contig203_5300_1) or (D_herbacea_M_contig69_14064_1) or (D_herbacea_M_contig9_15676_1 and D_herbacea_M_contig79_14886_1) or (D_herbacea_M_contig325_8724_1) or (D_herbacea_M_contig14_2344_1) or (D_herbacea_M_contig80_15044_1) or (D_herbacea_M_contig44_10924_1) or (D_herbacea_M_contig204_5331_1) or (D_herbacea_M_contig44_10924_1 and D_herbacea_M_contig80_15044_1) or (D_herbacea_M_contig126_1763_1) or (D_herbacea_M_contig2_4819_1).
- 2 S-adenosyl-L-methionine + a [pyruvate dehydrogenase E2 protein] N6-octanoyl-L-lysine + 2 a sulfurated + 2 a reduced [2Fe-2S] ferredoxin → a [pyruvate dehydrogenase E2 protein] N6-lipoyl-L-lysine + 2 L-methionine + 2 5'-deoxyadenosine + 2 an unsulfurated + 2 an oxidized [2Fe-2S] ferredoxin in the cytosol. RXN-14957, encoded by (D_herbacea_M_contig14_2344_1) or (D_herbacea_M_contig80_15044_1) or (D_herbacea_M_contig44_10924_1) or (D_herbacea_M_contig204_5331_1) or (D_herbacea_M_contig79_14886_1) or (D_herbacea_M_contig69_14064_1) or (D_herbacea_M_contig9_15676_1) or (D_herbacea_M_contig204_5331_1 and D_herbacea_M_contig203_5300_1) or (D_herbacea_M_contig9_15676_1 and D_herbacea_M_contig79_14886_1) or (D_herbacea_M_contig325_8724_1) or (D_herbacea_M_contig44_10924_1 and D_herbacea_M_contig80_15044_1) or (D_herbacea_M_contig126_1763_1) or (D_herbacea_M_contig2_4819_1).
- 2 S-adenosyl-L-methionine + a [2-oxoglutarate-dehydrogenase E2 protein] N6-octanoyl-L-lysine + 2 a sulfurated + 2 a reduced [2Fe-2S] ferredoxin → 2 an oxidized [2Fe-2S] ferredoxin + a [2-oxoglutarate dehydrogenase E2 protein] N6-lipoyl-L-lysine + 2 L-methionine + 2 5'-deoxyadenosine + 2 an unsulfurated in the cytosol. RXN-14959, encoded by (D_herbacea_M_contig204_5331_1) or (D_herbacea_M_contig80_15044_1) or (D_herbacea_M_contig9_15676_1) or (D_herbacea_M_contig44_10924_1) or (D_herbacea_M_contig69_14064_1) or (D_herbacea_M_contig325_8724_1) or (D_herbacea_M_contig79_14886_1) or (D_herbacea_M_contig126_1763_1) or (D_herbacea_M_contig14_2344_1) or (D_herbacea_M_contig204_5331_1 and D_herbacea_M_contig203_5300_1) or (D_herbacea_M_contig9_15676_1 and D_herbacea_M_contig79_14886_1) or (D_herbacea_M_contig44_10924_1 and D_herbacea_M_contig80_15044_1) or (D_herbacea_M_contig2_4819_1).

Genes: D_herbacea_M_contig2_4819_1, D_herbacea_M_contig6_13303_1, D_herbacea_M_contig22_5895_1, D_herbacea_M_contig704_14299_1, D_herbacea_M_contig2_4860_1, D_herbacea_M_contig9_15676_1, D_herbacea_M_contig79_14886_1, D_herbacea_M_contig204_5331_1, D_herbacea_M_contig203_5300_1, D_herbacea_M_contig69_14064_1, D_herbacea_M_contig325_8724_1, D_herbacea_M_contig14_2344_1, D_herbacea_M_contig80_15044_1, D_herbacea_M_contig44_10924_1, D_herbacea_M_contig126_1763_1